One subsystem of Path2Models BMID000000141588, a genome-scale metabolic model of Meyerozyma guilliermondii (strain ATCC 6260 / CBS 566 / DSM 6381 / JCM 1539 / NBRC 10279 / NRRL Y-324): 15 reactions and 19 genes.
The model assigns no subsystems; reactions are grouped by the KEGG pathway of their KEGG reaction, so a group may be only a fragment of its pathway. Arrows are two-way because the pipeline did not curate directions.

1. Acetyl-CoA:acetyl-CoA C-acetyltransferase, EC 2.3.1.16, 2.3.1.9
   CoA + acetoacetyl-CoA(4-) ⇌ 2 acetyl-CoA(4-)  (intracellular)
   Genes: ERG10

2. N6-(L-1,3-Dicarboxypropyl)-L-lysine:NADP+ oxidoreductase, EC 1.5.1.10, 1.5.1.9
   H2O + L-saccharopine + NADP(+) ⇌ H(+) + allysine zwitterion + NADPH + L-glutamate  (intracellular)
   Genes: LYS9

3. L-2-Aminoadipate-6-semialdehyde:NAD+ 6-oxidoreductase, EC 1.2.1.-, 1.2.1.31
   H2O + allysine zwitterion + NAD(+) ⇌ 2 H(+) + NADH(2-) + L-2-aminoadipate  (intracellular)
   Genes: LYS2

4. L-2-aminoadipate:2-oxoglutarate aminotransferase, EC 2.6.1.39
   2-oxoglutarate + L-2-aminoadipate ⇌ 2-oxoadipate(2-) + L-glutamate  (intracellular)
   Genes: ARO8 or PGUG_04621

5. 2-Oxoadipate:lipoamde 2-oxidoreductase(decarboxylating and acceptor-succinylating), EC 1.2.4.2
   2 H(+) + 2-oxoadipate(2-) + Enzyme N6-(lipoyl)lysine ⇌ CO(2) + [Dihydrolipoyllysine-residue succinyltransferase] S-glutaryldihydrolipoyllysine  (intracellular)
   Genes: KGD1

6. Glutaryl-CoA:dihydrolipoamide S-succinyltransferase, EC 2.3.1.61
   dihydrolipoylprotein + glutaryl-CoA(5-) ⇌ CoA + [Dihydrolipoyllysine-residue succinyltransferase] S-glutaryldihydrolipoyllysine  (intracellular)
   Genes: KGD2

7. N6-(L-1,3-Dicarboxypropyl)-L-lysine:NAD+ oxidoreductase, EC 1.5.1.9
   H2O + L-saccharopine + NAD(+) ⇌ H(+) + NADH(2-) + allysine zwitterion + L-glutamate  (intracellular)
   Genes: LYS9

8. L-2-Aminoadipate-6-semialdehyde:NADP+ 6-oxidoreductase, EC 1.2.1.31
   H2O + allysine zwitterion + NADP(+) ⇌ 2 H(+) + L-2-aminoadipate + NADPH  (intracellular)
   Genes: LYS2

9. N6-(L-1,3-Dicarboxypropyl)-L-lysine:NAD+ oxidoreductase (L-lysine-forming), EC 1.5.1.7
   H2O + L-saccharopine + NAD(+) ⇌ H(+) + NADH(2-) + 2-oxoglutarate + L-lysinium(1+)  (intracellular)
   Genes: LYS1

10. N6-(L-1,3-Dicarboxypropyl)-L-lysine:NADP+ oxidoreductase (L-lysine-forming), EC 1.5.1.7, 1.5.1.8
   H2O + L-saccharopine + NADP(+) ⇌ H(+) + 2-oxoglutarate + NADPH + L-lysinium(1+)  (intracellular)
   Genes: LYS1

11. 4-Trimethylammoniobutanal:NAD+ 1-oxidoreductase, EC 1.2.1.3, 1.2.1.47
   H2O + NAD(+) + 4-trimethylammoniobutanal ⇌ 2 H(+) + NADH(2-) + 4-(trimethylammonio)butanoate  (intracellular)
   Genes: PGUG_02417 or PGUG_02735 or ALD5 or PGUG_05452

12. Butanoyl-CoA:(acceptor) 2,3-oxidoreductase, EC 1.3.1.44, 1.3.8.1, 1.3.99.2
   H(+) + NADH(2-) + crotonoyl-CoA(4-) ⇌ butanoyl-CoA + NAD(+)  (intracellular)
   Genes: PGUG_00645 or POX1-3 or PGUG_00776 or PGUG_01193

13. S-adenosyl-L-methionine:cytochrome-c-L-lysine N6-methyltransferase, EC 2.1.1.43, 2.1.1.59, 2.1.1.60
   S-adenosyl-L-homocysteine + Protein N6,N6,N6-trimethyl-L-lysine ⇌ S-adenosyl-L-methionine + protein N6,N6-dimethyl-L-lysine  (intracellular)
   Genes: SET1 or SET2 or DOT1

14. S-adenosyl-L-methionine:cytochrome-c-L-lysine N6-methyltransferase, EC 2.1.1.43, 2.1.1.59, 2.1.1.60
   S-adenosyl-L-homocysteine + protein N6,N6-dimethyl-L-lysine ⇌ S-adenosyl-L-methionine + Protein N6-methyl-L-lysine  (intracellular)
   Genes: SET1 or SET2 or DOT1

15. R03875, EC 2.1.1.43, 2.1.1.59, 2.1.1.60
   H(+) + S-adenosyl-L-homocysteine + Protein N6-methyl-L-lysine ⇌ S-adenosyl-L-methionine + Protein lysine  (intracellular)
   Genes: SET1 or SET2 or DOT1

Subsystem: Lysine degradation